Organism: Helianthus annuus
Source: MapMan bin assignment (PLAZA 5.0)

Genes assigned to this bin (7):
HanXRQChr08g0233001, HanXRQChr08g0232991, HanXRQChr08g0232951, HanXRQChr08g0231931, HanXRQChr05g0136821, HanXRQChr10g0288021, HanXRQChr08g0231901

MapMan bin: Secondary metabolism > phenolics > flavonoid biosynthesis > flavonol glycosides > flavonol-3-O-rhamnosyltransferase
Identifier: 9.2.2.7.2
Parent bin: Secondary metabolism > phenolics > flavonoid biosynthesis > flavonol glycosides
